# Starch and sucrose metabolism - Pseudomonas wayambapalatensis
KEGG pathway pwy00500
Organism: Pseudomonas wayambapalatensis (Prokaryotes > Bacteria > other Gammaproteobacteria > Pseudomonas)
Genes are placed on KEGG's reference pathway by orthology. The organism may not use every step.
Class: Metabolism > Carbohydrate metabolism

Trehalose biosynthesis, D-glucose-1P => trehalose (module M00565, partly present):
1. D-Glucose 1-phosphate => ADP-glucose. Reaction R00948. No gene is listed for this step.
2. ADP-glucose => Amylose. ADP-glucose + Amylose <=> ADP + Amylose (R02421, EC 2.4.1.21). Catalysed by starch synthase: glgA (HU734_016595).
3. Amylose <=> Starch (R02110, EC 2.4.1.18). Catalysed by 1,4-alpha-glucan branching enzyme: glgB (HU734_016655).
4. Starch => Maltodextrin. Starch + n H2O <=> (n+1) Maltodextrin (R11261, EC 3.2.1.68). Catalysed by isoamylase: glgX (HU734_016620).
5. Maltodextrin <=> 1-alpha-D-[(1->4)-alpha-D-Glucosyl](n-1)-alpha-D-glucopyranoside (R01824, EC 5.4.99.15). Catalysed by (1->4)-alpha-D-glucan 1-alpha-D-glucosylmutase: HU734_016610.
6. 1-alpha-D-[(1->4)-alpha-D-Glucosyl](n-1)-alpha-D-glucopyranoside => alpha,alpha-Trehalose. 1-alpha-D-[(1->4)-alpha-D-Glucosyl](n-1)-alpha-D-glucopyranoside + H2O <=> alpha,alpha-Trehalose + Maltodextrin (R11256, EC 3.2.1.141). Catalysed by maltooligosyltrehalose trehalohydrolase: treZ (HU734_016600).

Glycogen degradation, glycogen => glucose-6P (module M00855, partly present):
1. Starch => D-Glucose 1-phosphate. Starch + Orthophosphate <=> Amylose + D-Glucose 1-phosphate (R02111, EC 2.4.1.1). Catalysed by glycogen phosphorylase: HU734_002705; 4-alpha-glucanotransferase: malQ (HU734_016605).
2. D-Glucose 1-phosphate <=> D-Glucose 6-phosphate (R08639, EC 5.4.2.2). Catalysed by phosphoglucomutase: pgm (HU734_012260); phosphomannomutase / phosphoglucomutase: HU734_000315.

Further reactions:
D-Glucose 1-phosphate => UDP-glucose. UTP + D-Glucose 1-phosphate <=> Diphosphate + UDP-glucose (R00289, EC 2.7.7.9). Catalysed by UTP--glucose-1-phosphate uridylyltransferase: galU (HU734_010680).
D-Glucose => D-Glucose 6-phosphate. ATP + D-Glucose <=> ADP + D-Glucose 6-phosphate (R00299, EC 2.7.1.2). Catalysed by glucokinase: HU734_020720.
D-Glucose 6-phosphate <=> D-Fructose 6-phosphate (R00771, EC 5.3.1.9). Catalysed by glucose-6-phosphate isomerase: pgi (HU734_022355).
alpha,alpha'-Trehalose 6-phosphate => D-Glucose + D-Glucose 6-phosphate. H2O + alpha,alpha'-Trehalose 6-phosphate <=> D-Glucose + D-Glucose 6-phosphate (R00837, EC 3.2.1.93). Catalysed by trehalose-6-phosphate hydrolase: treC (HU734_020585).
alpha,alpha-Trehalose => alpha,alpha'-Trehalose 6-phosphate. alpha,alpha-Trehalose + Protein N(pi)-phospho-L-histidine <=> alpha,alpha'-Trehalose 6-phosphate + Protein histidine (R02780, EC 2.7.1.201). Catalysed by trehalose PTS system EIIBC or EIIBCA component: treP (HU734_020590).
alpha-Maltose 1-phosphate => Amylose. alpha-Maltose 1-phosphate + Amylose(n) <=> Orthophosphate + Amylose(n+2) (R09994, EC 2.4.99.16). Catalysed by starch synthase (maltosyl-transferring): HU734_016665.
Cellobiose => D-Glucose. Cellobiose + H2O <=> 2 D-Glucose (R00306, EC 3.2.1.21). Catalysed by beta-glucosidase: bglX (HU734_006260).
Cellodextrin => Cellobiose + D-Glucose. Cellodextrin + (n-2) H2O <=> (n-2) D-Glucose + Cellobiose (R02887, EC 3.2.1.21). Catalysed by beta-glucosidase: bglX.
Starch <=> Dextrin + Maltose (R02112, EC 3.2.1.1). Catalysed by maltose alpha-D-glucosyltransferase / alpha-amylase: treS (HU734_016660).
Maltose <=> alpha,alpha-Trehalose (R01557, EC 5.4.99.16). Catalysed by maltose alpha-D-glucosyltransferase / alpha-amylase: treS.
Maltose => D-Glucose + Amylose. Amylose + n D-Glucose <=> n Maltose (R05196, EC 2.4.1.25). Catalysed by 4-alpha-glucanotransferase: malQ.
Maltodextrin => Maltose. Maltodextrin + H2O <=> Maltose (R11262, EC 3.2.1.1). Catalysed by maltose alpha-D-glucosyltransferase / alpha-amylase: treS.
D-Fructose => D-Fructose 6-phosphate. ATP + D-Fructose <=> ADP + D-Fructose 6-phosphate (R00760, EC 2.7.1.4). Catalysed by fructokinase: HU734_003155.
beta-D-Glucoside => D-Glucose. beta-D-Glucoside + H2O <=> D-Glucose + ROH (R03527, EC 3.2.1.21). Catalysed by beta-glucosidase: bglX.
